Thiamine biosynthesis in Diaphorobacter nitroreducens SL-205

Genome GCF_002214645.1 (Betaproteobacteria); 6 of 11 orthologous groups present.

- ThiC, 4-amino-2-methyl-5-hydroxymethylpyrimidine (HMP) synthase ThiC (COG0422; EC 4.1.99.17): BA022_RS17925 (WP_088888664.1, 614 aa)
- ThiD, Hydroxymethylpyrimidine/phosphomethylpyrimidine kinase (COG0351; EC 2.7.1.49;EC 2.7.4.7): BA022_RS03650 (WP_088886595.1, 283 aa), BA022_RS18205 (WP_088888386.1, 314 aa)
- ThiS, Sulfur carrier protein ThiS (COG2104): BA022_RS03640 (WP_011805049.1, 65 aa), BA022_RS16450 (WP_088888175.1, 84 aa)
- ThiE, Thiamine monophosphate synthase (COG0352; EC 2.5.1.3): BA022_RS03630 (WP_088886593.1, 309 aa)
- ThiG, Thiazole synthase ThiGH, ThiG subunit (COG2022; EC 2.8.1.10): BA022_RS03635 (WP_088886594.1, 270 aa)
- ThiL, Thiamine monophosphate kinase (COG0611; EC 2.7.4.16): BA022_RS13505 (WP_088887801.1, 324 aa)
Not found in this genome: ThiI (COG0301), ThiH (COG1060), ThiM (COG2145), ThiN (COG1564), ThiR (COG1992)
